One subsystem of EMBL GEMs Acidihalobacter prosperus V6, a genome-scale metabolic model of Acidihalobacter prosperus V6: 3 reactions and 4 genes.
The model file names no subsystems; reactions are grouped by the subsystem or pathway that their identifiers have in BiGG, VMH, KEGG or MetaCyc, so a group may be only a fragment of its pathway.

1. Glycolate oxidase, EC 1.1.3.15
   Glycolate + O2 -> Glyoxylate + Hydrogen peroxide  (cytosol)
   Genes: WP_070073574.1 or (WP_070071342.1 and WP_070071343.1 and WP_070071344.1)

2. Glyoxylate oxidase
   Glyoxylate + H2O + NAD+ -> 2 H+ + NADH + Oxalate  (cytosol)

3. Serine-glyoxilate aminotransferase, EC 2.6.1.45
   Glyoxylate + L-Serine <-> Glycine + Hydroxypyruvate  (cytosol)

Genes: WP_070073574.1, WP_070071342.1, WP_070071343.1, WP_070071344.1

Subsystem: Glyoxylate and dicarboxylate metabolism